Cysteine Metabolism in Clostridium tetanomorphum DSM 665
Subsystem of EMBL GEMs Clostridium tetanomorphum DSM 665, a genome-scale metabolic model of Clostridium tetanomorphum DSM 665. It holds 12 reactions and 16 genes.
The model file names no subsystems; reactions are grouped by the subsystem or pathway that their identifiers have in BiGG, VMH, KEGG or MetaCyc, so a group may be only a fragment of its pathway.

- Cys-Gly + H2O -> L-Cysteine + Glycine in the cytosol. Alanyl aminopeptidase (cys-gly) (EC 3.4.13.18), encoded by WP_035145965.1 or WP_035151322.1.
- L-Cysteine + H2O -> Hydrogen sulfide + Ammonium + Pyruvate in the cytosol. Cysteine Desulfhydrase (EC 4.4.1.8), encoded by WP_035146333.1 or WP_035148752.1 or WP_035148760.1.
- O-Acetyl-L-serine + Hydrogen sulfide -> Acetate + L-Cysteine + H+ in the cytosol. Cysteine synthase (EC 2.5.1.65), encoded by WP_035147997.1 or WP_035148762.1 or WP_035150909.1.
- L-Cysteine -> L-Alanine + Sulfur in the cytosol. Cysteine desulfurase, encoded by WP_035145965.1.
- 2-Oxoglutarate + L-Cysteine <-> L-Glutamate + Mercaptopyruvate in the cytosol. Cysteine transaminase (EC 2.6.1.3), encoded by WP_035148468.1.
- ATP + GTP + H2O + Sulfate -> Adenosine 5'-phosphosulfate + GDP + Phosphate + Diphosphate in the cytosol. Sulfate adenyltransferase (EC 2.7.7.4), encoded by WP_035147406.1.
- Adenosine 5'-phosphosulfate + ATP -> ADP + H+ + 3'-Phosphoadenylyl sulfate in the cytosol. Adenylyl-sulfate kinase (EC 2.7.1.25), encoded by WP_035147884.1 or WP_035152233.1.
- Glutaredoxin (reduced) + 3'-Phosphoadenylyl sulfate -> Glutaredoxin (oxidized) + 2 H+ + Adenosine 3',5'-bisphosphate + Sulfite in the cytosol. Phosphoadenylyl-sulfate reductase (glutaredoxin) (EC 1.8.4.8), encoded by WP_035144118.1.
- H2O + Adenosine 3',5'-bisphosphate -> AMP + Phosphate in the cytosol. 3',5'-bisphosphate nucleotidase (EC 3.1.3.7), encoded by WP_035149916.1.
- Acetyl-CoA + L-Serine <-> O-Acetyl-L-serine + Coenzyme A in the cytosol. Serine O-acetyltransferase (EC 2.3.1.30), encoded by WP_035150907.1.
- O-Acetyl-L-serine + Thiosulfate -> Acetate + S-Sulfo-L-cysteine in the cytosol. O-acetyl-L-serine sulfhydrylase (EC 2.5.1.47), encoded by WP_035152047.1.
- 2 Reduced glutathione + S-Sulfo-L-cysteine -> L-Cysteine + Oxidized glutathione + H+ + Sulfite in the cytosol. S-sulfo-L-cysteine sulfite lyase, no gene assigned.

Genes: WP_035147884.1, WP_035152233.1, WP_035145965.1, WP_035151322.1, WP_035149916.1, WP_035146333.1, WP_035148752.1, WP_035148760.1, WP_035147997.1, WP_035148762.1, WP_035150909.1, WP_035148468.1, WP_035144118.1, WP_035147406.1, WP_035150907.1, WP_035152047.1